Alanine and aspartate metabolism in Guyana massiliensis LF 3
Subsystem of AGORA2 Guyana massiliensis LF 3, a genome-scale metabolic model of Guyana massiliensis LF 3, version 2.01. It holds 8 reactions and 13 genes.
Reactions are grouped by the subsystem they have in other AGORA2 strains.

- L-alanine <=> D-alanine in the cytoplasm. Alanine Racemase (EC 5.1.1.1), encoded by Guyana_massiliensis_LF_3.RAST.CDS.1245. Rhea 20252; KEGG R00401; MetaNetX MNXR95693.
- 2 D-alanine + ATP => ADP + D-Alanyl-D-alanine + H+ + phosphate in the cytoplasm. D-alanine--D-alanine ligase (EC 6.3.2.4), no gene assigned. MetaNetX MNXR614.
- N(omega)-(L-Arginino)succinate <=> L-arginine + Fumarate in the cytoplasm. Argininosuccinate Lyase (EC 4.3.2.1), encoded by Guyana_massiliensis_LF_3.RAST.CDS.1978. Rhea 24023; KEGG R01086; MetaNetX MNXR95948.
- L-aspartate + ATP + L-citrulline => AMP + N(omega)-(L-Arginino)succinate + H+ + Diphosphate in the cytoplasm. Argininosuccinate Synthase (EC 6.3.4.5), encoded by Guyana_massiliensis_LF_3.RAST.CDS.1977. Rhea 10935; KEGG R01954; MetaNetX MNXR95949.
- L-aspartate + ATP + L-glutamine + H2O => AMP + L-asparagine + L-glutamate + H+ + Diphosphate in the cytoplasm. Asparagine Synthase (Glutamine-Hydrolysing) (EC 6.3.5.4), encoded by Guyana_massiliensis_LF_3.RAST.CDS.1236 or Guyana_massiliensis_LF_3.RAST.CDS.2309. Rhea 12231; KEGG R00578; MetaNetX MNXR96059.
- L-asparagine + H2O => L-aspartate + Ammonium in the cytoplasm. L-Asparagine Amidohydrolase / Cyanoamino Acid Metabolism / Nitrogen Metabolism Ec:3.5.1.1 Ec:3.5.1.38, encoded by Guyana_massiliensis_LF_3.RAST.CDS.1906. MetaNetX MNXR81754.
- L-aspartate + ATP + Ammonium => AMP + L-asparagine + H+ + Diphosphate in the cytoplasm. asparagine synthetase (EC 6.3.1.1), encoded by Guyana_massiliensis_LF_3.RAST.CDS.293. MetaNetX MNXR81756.
- 2-Oxoglutarate + L-aspartate <=> L-glutamate + Oxaloacetate in the cytoplasm. Aspartate Transaminase (EC 2.6.1.1), encoded by Guyana_massiliensis_LF_3.RAST.CDS.1651 or Guyana_massiliensis_LF_3.RAST.CDS.1908 or Guyana_massiliensis_LF_3.RAST.CDS.2711 or Guyana_massiliensis_LF_3.RAST.CDS.2220 or Guyana_massiliensis_LF_3.RAST.CDS.2438 or Guyana_massiliensis_LF_3.RAST.CDS.299. Rhea 21827; KEGG R00355; MetaNetX MNXR96079.